Lipids in Nakamurella lactea DSM 19367
Subsystem of EMBL GEMs Nakamurella lactea DSM 19367, a genome-scale metabolic model of Nakamurella lactea DSM 19367. It holds 5 reactions and 5 genes.
The model file names no subsystems; reactions are grouped by the subsystem or pathway that their identifiers have in BiGG, VMH, KEGG or MetaCyc, so a group may be only a fragment of its pathway.

1. Acetyl CoA C acyltransferase  decanoyl CoA, EC 2.3.1.16
   Acetyl-CoA + Decanoyl CoA ⇌ 3-Oxododecanoyl-CoA + CoA  (cytosol)
   Genes: WP_029137332.1

2. Acetyl CoA C acyltransferase  dodecanoyl CoA
   Acetyl-CoA + Dodecanoyl CoA n C120CoA ⇌ 3-Oxotetradecanoyl-CoA + CoA  (cytosol)
   Genes: WP_029137332.1

3. Acyl CoA dehydrogenase  2 methylbutnoyl CoA, EC 1.3.99.2
   O2 + 2 2-Methylbutanoyl-CoA → 2 H2O + 2 Trans-2-Methylbut-2-enoyl-CoA  (cytosol)
   Genes: WP_029135448.1 or WP_029138023.1

4. Acyl CoA dehydrogenase  decanoyl CoA, EC 1.1.1, 1.3.99.3
   NAD+ + Decanoyl CoA ⇌ Trans-Dec-2-enoyl-CoA + H+ + NADH  (cytosol)
   Genes: WP_029136251.1 or WP_037366275.1

5. Acyl CoA dehydrogenase  dodecanoyl CoA
   NAD+ + Dodecanoyl CoA n C120CoA ⇌ H+ + NADH + Trans Dodec 2 enoyl CoA  (cytosol)
   Genes: WP_029136251.1 or WP_037366275.1